Acetyl-CoA biosynthesis in Thiocapsa marina 5811

Class: Metabolic intermediate biosynthesis. Proteins placed by automatic annotation (unreviewed entries).

Sub-pathway: acetyl-CoA from acetate
Step 1 of 2: acetate kinase (EC 2.7.2.1). Genes: ackA (ThimaDRAFT_1368, F9U8W6)
  acetate + ATP = acetyl phosphate + ADP [RHEA:11352]
Step 2 of 2: phosphate acetyltransferase (EC 2.3.1.8). Genes: ThimaDRAFT_1369 (F9U8W7)
  acetyl-CoA + phosphate = acetyl phosphate + CoA [RHEA:19521]
